Organism: Pseudomonas thivervalensis. Proteins placed by automatic annotation (unreviewed entries).

Member: 3-deoxy-8-phosphooctulonate synthase (EC 2.5.1.55). Genes: kdsA (CEQ51_14630, A0A176NIL5)
  D-arabinose 5-phosphate + phosphoenolpyruvate + H2O = 3-deoxy-alpha-D-manno-2-octulosonate-8-phosphate + phosphate [RHEA:14053]
Member: Kdo2-lipid IVA acyltransferase (EC 2.3.1.241). Genes: lpxL (CEQ51_20845, A0A176NSW9)
  an alpha-Kdo-(2->4)-alpha-Kdo-(2->6)-lipid IVA + a fatty acyl-[ACP] = an alpha-Kdo-(2->4)-alpha-Kdo-(2->6)-(acyl)-lipid IVA + holo-[ACP] [RHEA:69396]

Pathway: lipopolysaccharide biosynthesis (bacterial outer membrane biogenesis) in Pseudomonas thivervalensis.
